# Protein translocation > mitochondrion > inner mitochondrion membrane TIM translocation system > component Pam18

Organism: Tripterygium wilfordii
Source: MapMan bin assignment (PLAZA 5.0)

Genes assigned to this bin (3):
- TWI81G0449
- TWI74G1165
- TWI63G0107

Identifier: 23.2.3.2
Parent bin: Protein translocation > mitochondrion > inner mitochondrion membrane TIM translocation system
